AGORA2 Pediococcus acidilactici ERR2221294: Glycolysis/gluconeogenesis
Organism: Pediococcus acidilactici ERR2221294
29 reactions and 36 genes.
Reactions are grouped by the subsystem they have in other AGORA2 strains.

- Water + Salicin 6-phosphate -> 2-(Hydroxymethyl)phenol + D-Glucose 6-phosphate in the cytoplasm. 6-phospho-beta-glucosidase (EC 3.2.1.86), encoded by ERR2221294.contigs.RAST.CDS.1535 or ERR2221294.contigs.RAST.CDS.633 or ERR2221294.contigs.RAST.CDS.1173 or ERR2221294.contigs.RAST.CDS.1356 or ERR2221294.contigs.RAST.CDS.1241 or ERR2221294.contigs.RAST.CDS.1244.
- D-Glucose 6-phosphate <-> beta-D-glucose 6-phosphate in the cytoplasm. alpha-D-Glucose 6-phosphate ketol-isomerase (EC 5.3.1.9), encoded by ERR2221294.contigs.RAST.CDS.471.
- beta-D-glucose 6-phosphate <-> D-Fructose 6-phosphate in the cytoplasm. beta-D-Glucose 6-phosphate ketol-isomerase (EC 5.3.1.9), encoded by ERR2221294.contigs.RAST.CDS.471.
- ATP + D-Fructose 6-phosphate -> ADP + D-Fructose 1,6-bisphosphate + proton in the cytoplasm. Phosphofructokinase (EC 2.7.1.11), encoded by ERR2221294.contigs.RAST.CDS.1500.
- D-Fructose 1,6-bisphosphate <-> Dihydroxyacetone phosphate + Glyceraldehyde 3-phosphate in the cytoplasm. Fructose-Bisphosphate Aldolase (EC 4.1.2.13), encoded by ERR2221294.contigs.RAST.CDS.469 or ERR2221294.contigs.RAST.CDS.157.
- Dihydroxyacetone phosphate <-> Glyceraldehyde 3-phosphate in the cytoplasm. Triose-Phosphate Isomerase (EC 5.3.1.1), encoded by ERR2221294.contigs.RAST.CDS.854.
- Glyceraldehyde 3-phosphate + Nicotinamide adenine dinucleotide + hydrogenphosphate <-> 3-Phospho-D-glyceroyl phosphate + proton + Nicotinamide adenine dinucleotide - reduced in the cytoplasm. Glyceraldehyde-3-Phosphate Dehydrogenase (EC 1.2.1.12, 1.2.1.59), encoded by ERR2221294.contigs.RAST.CDS.852.
- 3-Phospho-D-glyceroyl phosphate + Water -> 3-Phospho-D-glycerate + proton + hydrogenphosphate in the cytoplasm. Acylphosphatase (EC 3.6.1.7), encoded by ERR2221294.contigs.RAST.CDS.1797.
- 3-Phospho-D-glycerate + ATP <-> 3-Phospho-D-glyceroyl phosphate + ADP in the cytoplasm. Phosphoglycerate Kinase (EC 2.7.2.3), encoded by ERR2221294.contigs.RAST.CDS.853.
- D-Glycerate 2-phosphate <-> 3-Phospho-D-glycerate in the cytoplasm. Phosphoglycerate Mutase (EC 5.4.2.1, 5.4.2.11, 5.4.2.12), encoded by ERR2221294.contigs.RAST.CDS.1094 or ERR2221294.contigs.RAST.CDS.377.
- D-Fructose 1,6-bisphosphate + Water -> D-Fructose 6-phosphate + hydrogenphosphate in the cytoplasm. Fructose-Bisphosphatase (EC 3.1.3.11), encoded by ERR2221294.contigs.RAST.CDS.181.
- D-Glucose 6-phosphate <-> D-Fructose 6-phosphate in the cytoplasm. Glucose-6-Phosphate Isomerase (EC 5.3.1.9), encoded by ERR2221294.contigs.RAST.CDS.471.
- D-Glucose 1-phosphate <-> D-Glucose 6-phosphate in the cytoplasm. Phosphoglucomutase (EC 5.4.2.2, 5.4.2.5, 5.4.2.8), no gene assigned.
- Water + Salicin 6-phosphate -> 2-(Hydroxymethyl)phenol + beta-D-glucose 6-phosphate in the cytoplasm. Salicin 6 phosphate glucohydrolase (EC 3.2.1.86), encoded by ERR2221294.contigs.RAST.CDS.1356 or ERR2221294.contigs.RAST.CDS.1244 or ERR2221294.contigs.RAST.CDS.1241 or ERR2221294.contigs.RAST.CDS.1535 or ERR2221294.contigs.RAST.CDS.1173 or ERR2221294.contigs.RAST.CDS.633.
- Arbutin 6-phosphate + Water -> D-Glucose 6-phosphate + Hydroquinone in the cytoplasm. Arbutin 6-phosphate glucohydrolase (EC 3.2.1.86), encoded by ERR2221294.contigs.RAST.CDS.633 or ERR2221294.contigs.RAST.CDS.1173 or ERR2221294.contigs.RAST.CDS.1535 or ERR2221294.contigs.RAST.CDS.1356 or ERR2221294.contigs.RAST.CDS.1244 or ERR2221294.contigs.RAST.CDS.1241.
- Arbutin 6-phosphate + Water -> beta-D-glucose 6-phosphate + Hydroquinone in the cytoplasm. Arbutin 6-phosphate glucohydrolase (EC 3.2.1.86), encoded by ERR2221294.contigs.RAST.CDS.1244 or ERR2221294.contigs.RAST.CDS.1356 or ERR2221294.contigs.RAST.CDS.1241 or ERR2221294.contigs.RAST.CDS.1535 or ERR2221294.contigs.RAST.CDS.633 or ERR2221294.contigs.RAST.CDS.1173.
- Ethanol + Nicotinamide adenine dinucleotide <-> Acetaldehyde + proton + Nicotinamide adenine dinucleotide - reduced in the cytoplasm. alcohol dehydrogenase (ethanol) (EC 1.1.1.1, 1.1.1.71), encoded by ERR2221294.contigs.RAST.CDS.904 or ERR2221294.contigs.RAST.CDS.1908 or ERR2221294.contigs.RAST.CDS.402 or ERR2221294.contigs.RAST.CDS.914 or ERR2221294.contigs.RAST.CDS.1579.
- 6-Phospho-beta-D-glucosyl-(1,4)-D-glucose + Water -> D-Glucose 6-phosphate + D-glucose in the cytoplasm. 6-phospho-beta-glucosidase (EC 3.2.1.86), encoded by ERR2221294.contigs.RAST.CDS.1356 or ERR2221294.contigs.RAST.CDS.1241 or ERR2221294.contigs.RAST.CDS.1244 or ERR2221294.contigs.RAST.CDS.1173 or ERR2221294.contigs.RAST.CDS.633 or ERR2221294.contigs.RAST.CDS.1535.
- beta D-glucose <-> D-glucose in the cytoplasm. aldose 1-epimerase (glucose), reversible (EC 5.1.3.3), encoded by ERR2221294.contigs.RAST.CDS.1941 or ERR2221294.contigs.RAST.CDS.1865 or ERR2221294.contigs.RAST.CDS.1151.
- ATP + D-glucose -> ADP + D-Glucose 6-phosphate + proton in the cytoplasm. Hexokinase (D-Glucose:ATP) (EC 2.7.1.1, 2.7.1.2), encoded by ERR2221294.contigs.RAST.CDS.1782.
- D-Glycerate 2-phosphate <-> Water + Phosphoenolpyruvate in the cytoplasm. Enolase (EC 4.2.1.11), encoded by ERR2221294.contigs.RAST.CDS.1095 or ERR2221294.contigs.RAST.CDS.855.
- ADP + proton + Phosphoenolpyruvate -> ATP + Pyruvate in the cytoplasm. Pyruvate Kinase (EC 2.7.1.40), encoded by ERR2221294.contigs.RAST.CDS.1501.
- L-lactate + Nicotinamide adenine dinucleotide <-> proton + Nicotinamide adenine dinucleotide - reduced + Pyruvate in the cytoplasm. L-Lactate Dehydrogenase (EC 1.1.1.27), encoded by ERR2221294.contigs.RAST.CDS.113 or ERR2221294.contigs.RAST.CDS.935.
- ATP + Water + Pyruvate -> AMP + 2 proton + Phosphoenolpyruvate + hydrogenphosphate in the cytoplasm. phosphoenolpyruvate synthase (EC 2.7.9.2), encoded by ERR2221294.contigs.RAST.CDS.565.
- ATP + D-Fructose 1-phosphate -> ADP + D-Fructose 1,6-bisphosphate + proton in the cytoplasm. fructose-1-phosphate kinase (EC 2.7.1.56), encoded by unknown gene and (ERR2221294.contigs.RAST.CDS.183 or ERR2221294.contigs.RAST.CDS.1404).
- ATP + beta D-glucose -> ADP + beta-D-glucose 6-phosphate + proton in the cytoplasm. ATPD-glucose 6-phosphotransferase (EC 2.7.1.1), encoded by ERR2221294.contigs.RAST.CDS.1782.
- S-Acetyldihydrolipoamide + Coenzyme A <-> Acetyl-CoA + dihydrolipoamide in the cytoplasm. pyruvate dehydrogenase (dihydrolipoamide) reversible (EC 2.3.1.12), encoded by ERR2221294.contigs.RAST.CDS.1168.
- dihydrolipoamide + Nicotinamide adenine dinucleotide -> proton + lipoamide + Nicotinamide adenine dinucleotide - reduced in the cytoplasm. pyruvate dehydrogenase (dihydrolipoamide dehydrogenase) (EC 1.8.1.4), encoded by ERR2221294.contigs.RAST.CDS.1167.
- ATP + D-Tagatose 6-phosphate -> ADP + proton + D-Tagatose 1,6-biphosphate in the cytoplasm. Phosphofructokinase (EC 2.7.1.11), encoded by ((ERR2221294.contigs.RAST.CDS.183 or ERR2221294.contigs.RAST.CDS.1404) and unknown gene) or ERR2221294.contigs.RAST.CDS.1500.